1-deoxy-D-xylulose 5-phosphate biosynthesis in Insolitispirillum peregrinum

Class: Metabolic intermediate biosynthesis. Proteins placed by automatic annotation (unreviewed entries).

Sub-pathway: 1-deoxy-D-xylulose 5-phosphate from D-glyceraldehyde 3-phosphate and pyruvate
Step 1 of 1: 1-deoxy-D-xylulose-5-phosphate synthase (EC 2.2.1.7). Genes: dxs (SAMN05421779_103636, A0A1N7LYQ5)
  D-glyceraldehyde 3-phosphate + pyruvate + H(+) = 1-deoxy-D-xylulose 5-phosphate + CO2 [RHEA:12605]
